MapMan bin: Vesicle trafficking > post-Golgi trafficking > clathrin coated vesicle (CCV) machinery > TPLATE cargo co-adaptor complex > component TASH3
Species: Actinidia chinensis
Database: MapMan bin assignment (PLAZA 5.0)
Identifier: 22.3.1.7.5
Parent bin: Vesicle trafficking > post-Golgi trafficking > clathrin coated vesicle (CCV) machinery > TPLATE cargo co-adaptor complex

Genes assigned to this bin (1):
- Actinidia02465
